Organism: Sedimentitalea arenosa. Proteins placed by automatic annotation (unreviewed entries).

Sub-pathway: protoheme from protoporphyrin-IX
Step 1 of 1: protoporphyrin ferrochelatase (EC 4.98.1.1); coproporphyrin ferrochelatase (EC 4.99.1.9). Genes: hemH (JF290_10445, A0A8J7J5K3)
  heme b + 2 H(+) = protoporphyrin IX + Fe(2+) [RHEA:22584]
  Fe-coproporphyrin III + 2 H(+) = coproporphyrin III + Fe(2+) [RHEA:49572]

Pathway: protoheme biosynthesis (porphyrin-containing compound metabolism) in Sedimentitalea arenosa.
